FMN biosynthesis in Lacrimispora algidixylanolytica

Class: Cofactor biosynthesis. Proteins placed by automatic annotation (unreviewed entries).

Sub-pathway: FMN from riboflavin (ATP route)
Step 1 of 1: riboflavin kinase (EC 2.7.1.26); FAD synthase (EC 2.7.7.2). Genes: BET01_07450 (A0A419SYZ1)
  riboflavin + ATP = FMN + ADP + H(+) [RHEA:14357]
  FMN + ATP + H(+) = FAD + diphosphate [RHEA:17237]
